One subsystem of EMBL GEMs Labrenzia alba CECT 5095, a genome-scale metabolic model of Labrenzia alba CECT 5095: 3 reactions and 2 genes.
The model file names no subsystems; reactions are grouped by the subsystem or pathway that their identifiers have in BiGG, VMH, KEGG or MetaCyc, so a group may be only a fragment of its pathway.

1. L-2,3,4,5-tetrahydrodipicolinate N2-acetyltransferase, EC 2.3.1.89
   Acetyl-CoA + H2O + 2,3,4,5-Tetrahydrodipicolinate → CoA + N-Acetyl-L-2-amino-6-oxopimelate  (cytosol)
   Genes: WP_082442772.1

2. E N-acetyl-L,L-diaminopimelate aminotransferase, EC 2.6.1.-
   L-Glutamate + N-Acetyl-L-2-amino-6-oxopimelate ⇌ 2-Oxoglutarate + N6-Acetyl-LL-2,6-diaminoheptanedioate  (cytosol)
   Genes: WP_055111458.1

3. N-acetyl-L,L-diaminopimelate deacetylase, EC 3.5.1.47
   H2O + N6-Acetyl-LL-2,6-diaminoheptanedioate ⇌ LL-2,6-Diaminoheptanedioate + Acetate  (cytosol)

Genes: WP_055111458.1, WP_082442772.1

Subsystem: Lysine biosynthesis